# Lipid metabolism > glycerolipid biosynthesis > phosphatidate > mitochondrial lysophosphatidate biosynthesis

Organism: Erigeron canadensis
Source: MapMan bin assignment (PLAZA 5.0)

Lipid metabolism > glycerolipid biosynthesis > phosphatidate > mitochondrial lysophosphatidate biosynthesis > glycerol-3-phosphate acyltransferase (GPAT1-3) (3):
ECA232G1352, ECA238G4078, ECA247G1796

Identifier: 5.2.1.3
Parent bin: Lipid metabolism > glycerolipid biosynthesis > phosphatidate
Child terms with annotated genes: Lipid metabolism > glycerolipid biosynthesis > phosphatidate > mitochondrial lysophosphatidate biosynthesis > glycerol-3-phosphate acyltransferase (GPAT1-3) (3)
